One subsystem of EMBL GEMs Sphingobium phenoxybenzoativorans SC 3, a genome-scale metabolic model of Sphingobium phenoxybenzoativorans SC 3: 4 reactions and 5 genes.
The model file names no subsystems; reactions are grouped by the subsystem or pathway that their identifiers have in BiGG, VMH, KEGG or MetaCyc, so a group may be only a fragment of its pathway.

- ATP + L-Glutamate + Ammonium -> ADP + L-Glutamine + H+ + Phosphate in the cytosol. Glutamine synthetase (EC 6.3.1.2), encoded by WP_070154864.1.
- L-Glutamine + H2O -> L-Glutamate + Ammonium in the cytosol. Glutaminase (EC 6.3.5.5), encoded by WP_070151789.1.
- L-Glutamate + H2O + NAD+ -> 2-Oxoglutarate + H+ + NADH + Ammonium in the cytosol. Glutamate dehydrogenase  NAD (EC 1.4.1.4), encoded by WP_070155592.1.
- 2-Oxoglutarate + L-Glutamine + H+ + NADPH -> 2 L-Glutamate + NADP+ in the cytosol. Glutamate synthase (NADPH) (EC 1.4.1.13), encoded by WP_070156096.1 and WP_070156098.1.

Subsystem: Glutamate metabolism